FAD biosynthesis in Metamycoplasma phocicerebrale

Class: Cofactor biosynthesis. Proteins placed by automatic annotation (unreviewed entries).

Sub-pathway: FAD from FMN
Step 1 of 1: FAD synthase (EC 2.7.7.2). Genes: DMC14_002020 (A0A3T0TU58)
  FMN + ATP + H(+) = FAD + diphosphate [RHEA:17237]
